Pathway: Fructose and mannose metabolism - Pantherophis guttatus (corn snake)
KEGG pathway pgut00051
Organism: Pantherophis guttatus (corn snake) (Eukaryotes > Animals > Reptiles > Squamata)
Genes are placed on KEGG's reference pathway by orthology. The organism may not use every step.
Class: Metabolism > Carbohydrate metabolism

[GDP-Man biosynthesis, Man => GDP-Man (module M01015, complete in this genome)]
(1) D-Mannose => D-Mannose 6-phosphate. ATP + D-Mannose <=> ADP + D-Mannose 6-phosphate (R01326, EC 2.7.1.1). Catalysed by hexokinase: 117673332, 117677991, 117677992, HK3 (117680017).
(2) D-Mannose 6-phosphate <=> D-Mannose 1-phosphate (R01818, EC 5.4.2.8). Catalysed by phosphomannomutase: PMM1 (117655600), PMM2 (117667298).
(3) D-Mannose 1-phosphate => GDP-mannose. GTP + D-Mannose 1-phosphate <=> Diphosphate + GDP-mannose (R00885, EC 2.7.7.13). Catalysed by mannose-1-phosphate guanylyltransferase: GMPPA (117675294), GMPPB (117679350).

[GDP-L-Fuc biosynthesis, GDP-Man => GDP-L-Fuc (module M01016, complete in this genome)]
(1) GDP-mannose => GDP-4-dehydro-6-deoxy-D-mannose. GDP-mannose <=> GDP-4-dehydro-6-deoxy-D-mannose + H2O (R00888, EC 4.2.1.47). Catalysed by GDPmannose 4,6-dehydratase: GMDS (117672425).
(2) GDP-4-dehydro-6-deoxy-D-mannose => GDP-L-fucose. GDP-L-fucose + NADP+ <=> GDP-4-dehydro-6-deoxy-D-mannose + NADPH + H+ (R05692, EC 1.1.1.271). Catalysed by GDP-L-fucose synthase: GFUS (117666975).

[Further reactions]
- D-Fructose 6-phosphate <=> D-Mannose 6-phosphate. D-Mannose 6-phosphate <=> D-Fructose 6-phosphate (R00772, EC 5.3.1.8). Catalysed by mannose-6-phosphate isomerase: MPI (117661060), 132710922.
- D-Fructose => D-Fructose 6-phosphate. ATP + D-Fructose <=> ADP + D-Fructose 6-phosphate (R00760, EC 2.7.1.1). Catalysed by hexokinase: 117673332, 117677991, 117677992, HK3.
- D-Fructose 6-phosphate => D-Fructose 1,6-bisphosphate. ATP + D-Fructose 6-phosphate <=> ADP + D-Fructose 1,6-bisphosphate (R00756, EC 2.7.1.11). Catalysed by 6-phosphofructokinase 1: PFKP (117655019), PFKM (117666494), PFKL (117678480).
- D-Fructose 1,6-bisphosphate => D-Fructose 6-phosphate. D-Fructose 1,6-bisphosphate + H2O <=> D-Fructose 6-phosphate + Orthophosphate (R00762, EC 3.1.3.11). Catalysed by fructose-1,6-bisphosphatase I: 117661373, FBP1 (117661374).
- D-Fructose 1,6-bisphosphate <=> D-Glyceraldehyde 3-phosphate. D-Fructose 1,6-bisphosphate <=> Glycerone phosphate + D-Glyceraldehyde 3-phosphate (R01068, EC 4.1.2.13). Catalysed by fructose-bisphosphate aldolase, class I: ALDOB (117661599), ALDOA (117666752), ALDOC (117669798).
- D-Glyceraldehyde 3-phosphate <=> Glycerone phosphate (R01015, EC 5.3.1.1). Catalysed by triosephosphate isomerase (TIM): TPI1 (117661822).
- beta-D-Fructose 2,6-bisphosphate => D-Fructose 6-phosphate. beta-D-Fructose 2,6-bisphosphate + H2O <=> D-Fructose 6-phosphate + Orthophosphate (R00763, EC 3.1.3.46). Catalysed by 6-phosphofructo-2-kinase / fructose-2,6-biphosphatase 3: PFKFB3 (117676837); fructose-2,6-bisphosphatase: TIGAR (117657832); 6-phosphofructo-2-kinase / fructose-2,6-biphosphatase 1: PFKFB1 (117675456); 6-phosphofructo-2-kinase / fructose-2,6-biphosphatase 2: PFKFB2 (117663855); 6-phosphofructo-2-kinase / fructose-2,6-biphosphatase 4: PFKFB4 (117678102).
- D-Fructose => D-Fructose 1-phosphate. ATP + D-Fructose <=> ADP + D-Fructose 1-phosphate (R00866, EC 2.7.1.3). Catalysed by ketohexokinase: KHK (117667637).
- D-Fructose 1-phosphate <=> Glycerone phosphate + D-Glyceraldehyde (R02568, EC 4.1.2.13). Catalysed by fructose-bisphosphate aldolase, class I: ALDOB, ALDOA, ALDOC.
- D-Glyceraldehyde => D-Glyceraldehyde 3-phosphate. ATP + D-Glyceraldehyde <=> ADP + D-Glyceraldehyde 3-phosphate (R01059, EC 2.7.1.28). Catalysed by triose/dihydroxyacetone kinase / FAD-AMP lyase (cyclizing): TKFC (117667048).
- beta-D-Fructose 2,6-bisphosphate => beta-D-Fructose 6-phosphate. beta-D-Fructose 2,6-bisphosphate + H2O <=> beta-D-Fructose 6-phosphate + Orthophosphate (R02731, EC 3.1.3.46). Catalysed by 6-phosphofructo-2-kinase / fructose-2,6-biphosphatase 3: PFKFB3; fructose-2,6-bisphosphatase: TIGAR.
- D-Sorbitol <=> D-Fructose. D-Sorbitol + NAD+ <=> D-Fructose + NADH + H+ (R00875, EC 1.1.1.14). Catalysed by L-iditol 2-dehydrogenase: SORD (117674553).
- D-Sorbitol <=> alpha-D-Glucose. D-Sorbitol + NADP+ <=> alpha-D-Glucose + NADPH + H+ (R01787, EC 1.1.1.21). Catalysed by aldehyde reductase: 117655756.
- L-Fucose => L-Fucose 1-phosphate. ATP + L-Fucose <=> ADP + L-Fucose 1-phosphate (R03161, EC 2.7.1.52). Catalysed by fucokinase: FCSK (117670471).
- L-Fucose 1-phosphate <=> GDP-L-fucose. GTP + L-Fucose 1-phosphate <=> Diphosphate + GDP-L-fucose (R01951, EC 2.7.7.30). Catalysed by fucose-1-phosphate guanylyltransferase: FPGT (117674949).
- L-Fucose => L-Fucono-1,5-lactone. L-Fucose + NAD+ <=> L-Fucono-1,5-lactone + NADH + H+ (R08926, EC 1.1.1.122). Catalysed by D-threo-aldose 1-dehydrogenase: HSD17B14 (117669105).
- L-Fuconate => 2-Dehydro-3-deoxy-L-fuconate. L-Fuconate <=> 2-Dehydro-3-deoxy-L-fuconate + H2O (R03688, EC 4.2.1.68). Catalysed by L-fuconate dehydratase: ENOSF1 (117672683).

[Modules complete in this genome]
- GDP-L-Fuc biosynthesis, GDP-Man => GDP-L-Fuc (M01016)
- GDP-Man biosynthesis, Man => GDP-Man (M01015)
- GDP-Man biosynthesis, Fru-6P => GDP-Man (M01000)
